Teichoic acid biosynthesis - Lactococcus cremoris subsp. cremoris KW2
KEGG pathway llw00552
Organism: Lactococcus cremoris subsp. cremoris KW2 (Prokaryotes > Bacteria > Bacilli > Lactococcus)
Projected from a reference pathway through KEGG orthologs, so not all of it need apply to this organism.
Class: Metabolism > Glycan biosynthesis and metabolism

[Reactions]
  di-trans,poly-cis-Undecaprenyl diphosphate => di-trans,poly-cis-Undecaprenyl phosphate. di-trans,poly-cis-Undecaprenyl diphosphate + H2O <=> di-trans,poly-cis-Undecaprenyl phosphate + Orthophosphate (R05627, EC 3.6.1.27). Catalysed by undecaprenyl-diphosphatase: uppP (kw2_2258).
  D-Alanine + (DAG)1 (Glc)2 (GlcNAc)1 (Gro)2 (*)1 (P)2 => (Ala)1 (DAG)1 (Glc)2 (GlcNAc)1 (Gro)2 (*)1 (P)2. ATP + D-Alanine + G13185 <=> AMP + Diphosphate + G13186 (R12812, EC 6.1.1.13). Catalysed by D-alanine--poly(phosphoribitol) ligase subunit 1: dltA (kw2_1214); membrane protein involved in D-alanine export: dltB (kw2_1213); D-alanine transfer protein: dltD (kw2_1211); D-alanine--poly(phosphoribitol) ligase subunit 2: dltC (kw2_1212).
  D-Alanine + (DAG)1 (Gal)2 (Glc)1 (Gro)2 (*)1 (P)2 => (Ala)1 (DAG)1 (Gal)2 (Glc)1 (Gro)2 (*)1 (P)2. ATP + D-Alanine + G13192 <=> AMP + Diphosphate + G13193 (R12904, EC 6.1.1.13). Catalysed by D-alanine--poly(phosphoribitol) ligase subunit 1: dltA; membrane protein involved in D-alanine export: dltB; D-alanine transfer protein: dltD; D-alanine--poly(phosphoribitol) ligase subunit 2: dltC.
  UDP-N-acetyl-D-glucosamine + di-trans,poly-cis-Undecaprenyl phosphate => N-Acetyl-alpha-D-glucosaminyl-diphospho-ditrans,octacis-undecaprenol. UDP-N-acetyl-D-glucosamine + di-trans,poly-cis-Undecaprenyl phosphate <=> N-Acetyl-alpha-D-glucosaminyl-diphospho-ditrans,octacis-undecaprenol + UMP (R12859, EC 2.7.8.33). Catalysed by UDP-GlcNAc:undecaprenyl-phosphate/decaprenyl-phosphate GlcNAc-1-phosphate transferase: kw2_1848.
  CDP-glycerol + 4-O-[(2R)-1-Glycerophospho]-N-acetyl-beta-D-mannosaminyl-(1->4)-N-acetyl-alpha-D-glucosaminyl-diphospho-ditrans,octacis-undecaprenol => PolyGroP-WTA. n CDP-glycerol + 4-O-[(2R)-1-Glycerophospho]-N-acetyl-beta-D-mannosaminyl-(1->4)-N-acetyl-alpha-D-glucosaminyl-diphospho-ditrans,octacis-undecaprenol <=> n CMP + PolyGroP-WTA (R12861, EC 2.7.8.12). Catalysed by CDP-glycerol glycerophosphotransferase: tagF (kw2_0920).
  PolyGroP-WTA + UDP-D-glucose => alpha-Glycosylated WTA. n UDP-D-glucose + PolyGroP-WTA <=> n UDP + alpha-Glycosylated WTA (R12862, EC 2.4.1.52). Catalysed by poly(glycerol-phosphate) alpha-glucosyltransferase: gtfA (kw2_0793).
  D-Alanine + alpha-Glycosylated WTA => (Ala)1 (Glc)1 (GlcNAc)1 (Gro)2 (ManNAc)1 (*)1 (P)2 (PP-Und)1. ATP + D-Alanine + alpha-Glycosylated WTA <=> AMP + Diphosphate + G13180 (R12863, EC 6.1.1.13). Catalysed by D-alanine--poly(phosphoribitol) ligase subunit 1: dltA; membrane protein involved in D-alanine export: dltB; D-alanine transfer protein: dltD; D-alanine--poly(phosphoribitol) ligase subunit 2: dltC.
  D-Alanine + beta-Glycosylated WTA => (Ala)1 (Glc)1 (GlcNAc)1 (Gro)1 (ManNAc)1 (Rib-ol)2 (*)1 (P)3 (PP-Und)1. ATP + D-Alanine + beta-Glycosylated WTA <=> AMP + Diphosphate + G13171 (R12867, EC 6.1.1.13). Catalysed by D-alanine--poly(phosphoribitol) ligase subunit 1: dltA; membrane protein involved in D-alanine export: dltB; D-alanine transfer protein: dltD; D-alanine--poly(phosphoribitol) ligase subunit 2: dltC.
  D-Alanine + alpha-O-GlcNAcylated WTA => (Ala)1 (GlcNAc)2 (Gro)2 (ManNAc)1 (Rib-ol)1 (*)1 (P)3 (PP-Und)1. ATP + D-Alanine + alpha-O-GlcNAcylated WTA <=> AMP + Diphosphate + G13175 (R12871, EC 6.1.1.13). Catalysed by D-alanine--poly(phosphoribitol) ligase subunit 1: dltA; membrane protein involved in D-alanine export: dltB; D-alanine transfer protein: dltD; D-alanine--poly(phosphoribitol) ligase subunit 2: dltC.
  D-Alanine + beta-O-GlcNAcylated WTA => (Ala)1 (GlcNAc)2 (Gro)2 (ManNAc)1 (Rib-ol)1 (*)1 (P)3 (PP-Und)1. ATP + D-Alanine + beta-O-GlcNAcylated WTA <=> AMP + Diphosphate + G13177 (R12873, EC 6.1.1.13). Catalysed by D-alanine--poly(phosphoribitol) ligase subunit 1: dltA; membrane protein involved in D-alanine export: dltB; D-alanine transfer protein: dltD; D-alanine--poly(phosphoribitol) ligase subunit 2: dltC.
  D-Alanine + (GlcNAc)2 (Gro)2 (ManNAc)1 (Rib-ol)1 (*)1 (P)3 (PP-Und)1 => (Ala)1 (GlcNAc)2 (Gro)2 (ManNAc)1 (Rib-ol)1 (*)1 (P)3 (PP-Und)1. ATP + D-Alanine + G13178 <=> AMP + Diphosphate + G13179 (R12875, EC 6.1.1.13). Catalysed by D-alanine--poly(phosphoribitol) ligase subunit 1: dltA; membrane protein involved in D-alanine export: dltB; D-alanine transfer protein: dltD; D-alanine--poly(phosphoribitol) ligase subunit 2: dltC.
  Phosphatidylglycerol + Glc2-DAG => GroP-Glc2DAG. Phosphatidylglycerol + Glc2-DAG <=> 1,2-Diacyl-sn-glycerol + GroP-Glc2DAG (R12900, EC 2.7.8.20). Catalysed by lipoteichoic acid synthase: ltaS (kw2_0755).
  Phosphatidylglycerol + GroP-Glc2DAG => Polyglycerolphosphate lipoteichoic acid. n Phosphatidylglycerol + GroP-Glc2DAG <=> n 1,2-Diacyl-sn-glycerol + Polyglycerolphosphate lipoteichoic acid (R12901). Catalysed by lipoteichoic acid synthase: ltaS.
  UDP-D-glucose + 1,2-Diacyl-sn-glycerol => alpha-Glc-DAG. UDP-D-glucose + 1,2-Diacyl-sn-glycerol <=> UDP + alpha-Glc-DAG (R12902, EC 2.4.1.337). Catalysed by 1,2-diacylglycerol 3-alpha-glucosyltransferase: kw2_2198.
  Phosphatidylglycerol + GroP-Gal-Glc-DAG => Polyglycerolphosphate lipoteichoic acid. n Phosphatidylglycerol + GroP-Gal-Glc-DAG <=> n 1,2-Diacyl-sn-glycerol + Polyglycerolphosphate lipoteichoic acid (R12813). Catalysed by lipoteichoic acid synthase: ltaS.
